Organism: Lupinus albus
Source: MapMan bin assignment (PLAZA 5.0)

Genes assigned to this bin (4):
Lalb_Chr00c02g0404011, Lalb_Chr05g0221951, Lalb_Chr05g0226511, Lalb_Chr16g0387261

MapMan bin: Cell wall organisation > cellulose > cellulose synthase complex (CSC) > microtubule-dependent CSC insertion > microtubule-interacting protein (CC)
Identifier: 21.1.1.4.1
Parent bin: Cell wall organisation > cellulose > cellulose synthase complex (CSC) > microtubule-dependent CSC insertion
